# DNA damage response > homologous recombination repair (HR) > single-strand annealing (SSA) pathway > protein factor (XRCC2)

Organism: Chara braunii
Source: MapMan bin assignment (PLAZA 5.0)

Genes assigned to this bin (1):
- CBR_g6685

Identifier: 14.3.8.3
Parent bin: DNA damage response > homologous recombination repair (HR) > single-strand annealing (SSA) pathway
